One subsystem of AGORA2 Enterococcus faecalis ERR2230084, a genome-scale metabolic model of Enterococcus faecalis ERR2230084, version 2.01: 14 reactions and 14 genes.

- 5-Deoxyadenosine + H2O => 5-deoxyribose + Adenine in the cytosol. 5-deoxyadenosine nuclosidase, no gene assigned.
- S-Adenosyl-L-methionine + H+ => S-Adenosylmethioninamine + CO2 in the cytosol. Adenosylmethionine Decarboxylase (EC 4.1.1.50), no gene assigned.
- agmatinium(2+) + H2O => N-Carbamoylputrescine + Ammonium in the cytosol. Agmantine deiminase (EC 3.5.3.12), encoded by ERR2230084.contigs.RAST.CDS.581.
- L-arginine + H2O => L-citrulline + Ammonium in the cytosol. Arginine deiminase (EC 3.5.3.6), no gene assigned.
- ATP + CO2 + Ammonium <=> ADP + Carbamoyl phosphate + 2 H+ in the cytosol. Carbamate kinase (EC 2.7.2.2), encoded by ERR2230084.contigs.RAST.CDS.1778 or ERR2230084.contigs.RAST.CDS.580 or ERR2230084.contigs.RAST.CDS.2003.
- 2-Oxoglutarate + erythro-4-hydroxy-L-glutamate(1-) => 4-hydroxy-2-oxoglutarate(2-) + L-glutamate in the cytosol. L-Erythro-4-Hydroxyglutamate:2-Oxoglutarate Aminotransferase (EC 2.6.1.1), encoded by ERR2230084.contigs.RAST.CDS.1037 or ERR2230084.contigs.RAST.CDS.1161.
- 4-hydroxy-2-oxoglutarate(2-) <=> glyoxylate + Pyruvate in the cytosol. 2-dehydro-3-deoxy-phosphogluconate aldolase (EC 4.1.2.14), encoded by (ERR2230084.contigs.RAST.CDS.1970 or ERR2230084.contigs.RAST.CDS.2166) and (ERR2230084.contigs.RAST.CDS.1970 or ERR2230084.contigs.RAST.CDS.2166).
- ATP + L-glutamate => ADP + L-Glutamate 5-phosphate in the cytosol. glutamate 5-kinase (EC 2.7.2.11), encoded by ERR2230084.contigs.RAST.CDS.939.
- L-Glutamate 5-phosphate + H+ + NADPH <=> L-Glutamate 5-semialdehyde + NADP+ + phosphate in the cytosol. Glutamate-5-semialdehyde dehydrogenase, reversible (EC 1.2.1.41), encoded by ERR2230084.contigs.RAST.CDS.938.
- 5-Methylthioadenosine + H2O => 5-Methylthio-D-ribose + Adenine in the cytosol. methylthioadenosine nucleosidase (EC 3.2.2.16), encoded by ERR2230084.contigs.RAST.CDS.387 and ERR2230084.contigs.RAST.CDS.387.
- Ornithine => Ammonium + L-proline in the cytosol. ornithine cyclodeaminase (EC 4.3.1.12), encoded by ERR2230084.contigs.RAST.CDS.1296.
- NADP+ + L-proline <=> 1-Pyrroline-5-carboxylate + 2 H+ + NADPH in the cytosol. L-ProlineNADP+ 5-oxidoreductase (EC 1.5.1.2), encoded by ERR2230084.contigs.RAST.CDS.768 or ERR2230084.contigs.RAST.CDS.1678.
- NAD+ + L-proline => 1-Pyrroline-5-carboxylate + 2 H+ + NADH in the cytosol. L-ProlineNAD+ 5-Oxidoreductase (EC 1.5.1.2, 1.5.99.8), encoded by ERR2230084.contigs.RAST.CDS.1678 or ERR2230084.contigs.RAST.CDS.768.
- 2-Oxoglutarate + Ornithine => L-Glutamate 5-semialdehyde + L-glutamate in the cytosol. ornithine transaminase (EC 2.6.1.13), no gene assigned.

Subsystem: Arginine and proline metabolism